1-deoxy-D-xylulose 5-phosphate biosynthesis in Mesobacillus campisalis

Class: Metabolic intermediate biosynthesis. Proteins placed by automatic annotation (unreviewed entries).

Sub-pathway: 1-deoxy-D-xylulose 5-phosphate from D-glyceraldehyde 3-phosphate and pyruvate
Step 1 of 1: 1-deoxy-D-xylulose-5-phosphate synthase (EC 2.2.1.7). Genes: dxs (WQ57_25325, A0A0M2SES9)
  D-glyceraldehyde 3-phosphate + pyruvate + H(+) = 1-deoxy-D-xylulose 5-phosphate + CO2 [RHEA:12605]
